# Vesicle trafficking > Golgi-ER retrograde trafficking > protein cargo receptor activities > membrane protein cargo receptor (RER1)

Organism: Solanum tuberosum
Source: MapMan bin assignment (PLAZA 5.0)

Genes assigned to this bin (3):
- LOC102590853 (protein RER1B)
- LOC102585739 (protein RER1A-like)
- LOC102605906 (protein RER1A-like)

Identifier: 22.2.2.5
Parent bin: Vesicle trafficking > Golgi-ER retrograde trafficking > protein cargo receptor activities
